Protein homeostasis > autophagy > nucleation complexes > phosphatidylinositol 3-kinase component VPS34/PI3K
Trifolium pratense, MapMan bin assignment (PLAZA 5.0)

Identifier: 19.3.2.1
Parent bin: Protein homeostasis > autophagy > nucleation complexes

Genes assigned to this bin (2):
- TPR.G21086
- TPR.G40832
